Coenzyme metabolism > tetrahydrofolate metabolism > p-aminobenzoate biosynthesis
Brassica oleracea, MapMan bin assignment (PLAZA 5.0)

Identifier: 7.5.1
Parent bin: Coenzyme metabolism > tetrahydrofolate metabolism
Child terms with annotated genes: Coenzyme metabolism > tetrahydrofolate metabolism > p-aminobenzoate biosynthesis > aminodeoxychorismate synthase (2); Coenzyme metabolism > tetrahydrofolate metabolism > p-aminobenzoate biosynthesis > aminodeoxychorismate lyase (1)

Coenzyme metabolism > tetrahydrofolate metabolism > p-aminobenzoate biosynthesis > aminodeoxychorismate synthase (2):
- BolC4t23734H
- BolC4t27333H

Coenzyme metabolism > tetrahydrofolate metabolism > p-aminobenzoate biosynthesis > aminodeoxychorismate lyase (1):
BolC3t13914H
